Adenosylcobalamin biosynthesis in Flavobacterium fontis

Class: Cofactor biosynthesis. Proteins placed by automatic annotation (unreviewed entries).

Sub-pathway: adenosylcobalamin from cob(II)yrinate a,c-diamide
Step 2 of 7: corrinoid adenosyltransferase (EC 2.5.1.17). Genes: SAMN05444377_10610 (A0A1M5AD58)
  2 cob(II)yrinate a,c diamide + reduced [electron-transfer flavoprotein] + 2 ATP = 2 adenosylcob(III)yrinate a,c-diamide + 2 triphosphate + oxidized [electron-transfer flavoprotein] + 3 H(+) [RHEA:11528]
  2 cob(II)alamin + reduced [electron-transfer flavoprotein] + 2 ATP = 2 adenosylcob(III)alamin + 2 triphosphate + oxidized [electron-transfer flavoprotein] + 3 H(+) [RHEA:28671]
